Organism: Brassica rapa FPsc
Source: Brapa_FPscCyc table of 20180702 (computationally predicted pathway/genome database)

Steps:
1. 1-O-sinapoyl-β-D-glucose + choline => O-sinapoylcholine + D-glucopyranose (EC 2.3.1.91)
   enzyme: sinapoylglucose:choline O-sinapoyltransferase, encoded by Brara.B00319, Brara.B00321, Brara.J02371, Brara.K00372
   follows step 3
2. H2O + O-sinapoylcholine => H+ + choline + sinapate (EC 3.1.1.49)
   enzyme: sinapine esterase, encoded by Brara.B03478, Brara.D01609, Brara.F01668, Brara.F02156, Brara.G00790, Brara.G00791, Brara.G00793, Brara.G00794, Brara.G00795, Brara.H01975, Brara.H01976, Brara.I02930, Brara.I02932
3. UDP-α-D-glucose + sinapate => 1-O-sinapoyl-β-D-glucose + UDP (EC 2.4.1.120)
   enzyme: sinapate-1-glucosyltransferase, encoded by Brara.A02765, Brara.E02060
4. 2 1-O-sinapoyl-β-D-glucose => 1,2-di-O-sinapoyl-β-D-glucose + D-glucopyranose (EC 2.3.1.103)
   enzyme: sinapoylglucose:sinapoylglucose O-sinapoyltransferase, encoded by Brara.A03356, Brara.A03358, Brara.D00995, Brara.D01038, Brara.D01365, Brara.E03016, Brara.G02322, Brara.G02323, Brara.G02324, Brara.G03272, Brara.G03273, Brara.I02651, Brara.I02782, Brara.J01868
5. 1-O-sinapoyl-β-D-glucose + (S)-malate => sinapoyl-(S)-malate + D-glucopyranose (EC 2.3.1.92)
   enzyme: sinapoylglucose:malate O-sinapoyltransferase, encoded by Brara.G02322
   follows step 3

Genes (33): Brara.B00319, Brara.B00321, Brara.J02371, Brara.K00372, Brara.B03478, Brara.D01609, Brara.F01668, Brara.F02156, Brara.G00790, Brara.G00791, Brara.G00793, Brara.G00794, Brara.G00795, Brara.H01975, Brara.H01976, Brara.I02930, Brara.I02932, Brara.A02765, Brara.E02060, Brara.A03356, Brara.A03358, Brara.D00995, Brara.D01038, Brara.D01365, Brara.E03016, Brara.G02322, Brara.G02323, Brara.G02324, Brara.G03272, Brara.G03273, Brara.I02651, Brara.I02782, Brara.J01868

This is the pathway sinapate ester biosynthesis

Identifier: PWY-3301
Pathway class: Cinnamate Biosynthesis
Linked pathways: sinapate -> ferulate and sinapate biosynthesis -> free phenylpropanoid acid biosynthesis
Evidence in the reference record: experimental
References: PMID 8972602, 11080303, 8382030, 15053762, 9880351, 11080161, 0009618461

Summary (from the reference record of this pathway):
General information: Sinapoylesters (sinapoylmalate, sinapoylcholine) have been found predominantly in the Brassicaceae family, where those esters are among the major soluble phenylpropanoid metabolites to be accumulated [PMID 8972602]. While the function of sinapoylcholine as such is not yet elucidated, sinapoylmalate has been found to act as an UV-B protectant in vegetative plant tissues [PMID 11080303]. It has been established that each of the sinapoyl esters are produced and utilized at different times in the course of the plant's development. During the germination of the seeds the formation of sinapoylglucose and sinapoylcholine prevails, which is reflected by the fact that most crucifer seeds are especially rich of sinapoylcholine (sinapine) [PMID 8382030]. The sinapine esterase hydrolyzes sinapine producing sinapate and choline which has been proposed to be needed for the biosynthesis of phosphatidylcholine (choline biosynthesis III) in the growing seedlings. In this development stage the seedlings use the released sinapate to produce sinapoylmalate via the intermediate sinapoylglucose [PMID 8972602] to increase UV-B tolerance. Sinapoylmalate is not produced under light limiting conditions, implicating that a light factor may be required for the final assembly of the compound [PMID 9880351]. This finding fits in the role and timed appearance of sinapoylmalate. Indeed, dark-grown seedlings contain considerably less sinapoylmalate and accumulate another sinapate ester, 1,2-disinapoylglucose instead. This has been discussed as a 'disproportionation' reaction to channel 1-sinapoylglucose towards diverse metabolic products in response to developmental circumstances. It has been shown that the biosynthesis and deposition of sinapate esters takes place in the vacuole, whereas the energy rich compound sinapoylglucose is probably formed in the cytosol. Sinapoylmalate has also been found to be accumulated in the adaxial surface of the leaves, suggesting the possibility of a transportation step between biosynthesis and accumulation of sinapate esters [PMID 9880351]. Special information: The sinapate ester pathway is governed by five enzymes, which appear to be transcriptional regulated in response to seed and seedling development. It has been proposed that the transcriptional control of the glucosyltransferase and sinapoyltransferases link sinapate to the sinapate ester pathway in a coordinated manner [PMID 15053762]. However, how the sinapate ester pathway is actually regulated is still a matter of debate. Based on results with a mutant line of Arabidopsis thaliana with enhanced expression of the gene encoding cinnamate 4-hydroxylase (C4H) coinciding with a increased production of sinapate esters, the C4H was proposed to be the rate-limiting step of this pathway [PMID 11080161]. This enzyme catalyzes the first step in the phenylpropanoid acid biosynthetic sequence leading to sinapic acid, the direct precursor for the sinapate esters. This sequence is also involved in the biosynthesis of syringyl lignin, where the ferulate-5-hydroxylase (F5H) catalyzing the final step to sinapate, is considered as a rate-limiting step [PMID 0009618461]. Consequently, this enzyme was proposed to be regulatory for the sinapate ester biosynthesis as well. However, Ruegger and coworkers [PMID 9880351] could demonstrate that, while F5H is regulatory involved in the making of syringyl lignin its role in sinapate ester biosynthesis is different. The results of this work point out either a more upstream transcriptional regulation excluding the phenylpropanoid acid pathway or a regulation which may be posttranscriptional in nature. Sinapoylesters are considered as antinutritive compounds, contributing to bitter taste, forming complexes with proteins during oil refining, and overall diminishing the value of seeds for human purposes. Special attention within this area is given to the prime model plant Arabidopsis thaliana, where the pathway has already been investigated on the molecular level [PMID 15053762].
